A KEGG organism pathway
Organism: Halorhabdus tiamatea (Prokaryotes > Archaea > Methanobacteriota > Halorhabdus)
The steps and any description are KEGG's general ones. This genome's genes are matched to them by orthology.
Only part of this genome's gene assignments is listed here.

## Genes
  HTIA_0873: 60S ribosomal export protein NMD3 [K07562]

The pathway described above: Nucleocytoplasmic transport - Halorhabdus tiamatea
KEGG pathway hti03013
Class: Genetic Information Processing > Translation
